# Vesicle trafficking > endocytic trafficking > endocytic recycling

Organism: Daucus carota
Source: MapMan bin assignment (PLAZA 5.0)

Vesicle trafficking > endocytic trafficking > endocytic recycling > regulatory protein (EHD) (2):
- DCAR_002210
- DCAR_017109

Identifier: 22.4.4
Parent bin: Vesicle trafficking > endocytic trafficking
Child terms with annotated genes: Vesicle trafficking > endocytic trafficking > endocytic recycling > regulatory protein (EHD) (2)
